# One carbon pool by folate - Chiloscyllium plagiosum (whitespotted bambooshark)
KEGG pathway cpla00670
Organism: Chiloscyllium plagiosum (whitespotted bambooshark) (Eukaryotes > Animals > other Vertebrates > Cartilaginous fishes)
Projected from a reference pathway through KEGG orthologs, so not all of it need apply to this organism.
Class: Metabolism > Metabolism of cofactors and vitamins

C1-unit interconversion, eukaryotes (module M00141, complete in this genome):
1) Tetrahydrofolate <=> 5,10-Methylenetetrahydrofolate. 5,10-Methylenetetrahydrofolate + Glycine + H2O <=> Tetrahydrofolate + L-Serine (R00945, EC 2.1.2.1). Catalysed by glycine hydroxymethyltransferase: shmt1 (122560776).
2) 5,10-Methylenetetrahydrofolate <=> 5,10-Methenyltetrahydrofolate. 5,10-Methylenetetrahydrofolate + NADP+ <=> 5,10-Methenyltetrahydrofolate + NADPH (R01220, EC 1.5.1.5). Catalysed by methylenetetrahydrofolate dehydrogenase (NADP+) / methenyltetrahydrofolate cyclohydrolase / formyltetrahydrofolate synthetase: mthfd1b (122553329). Alternatively: 5,10-Methylenetetrahydrofolate + NAD+ <=> 5,10-Methenyltetrahydrofolate + NADH (R01218, EC 1.5.1.15). Catalysed by methylenetetrahydrofolate dehydrogenase(NAD+) / 5,10-methenyltetrahydrofolate cyclohydrolase: mthfd2 (122543142).
3) 5,10-Methenyltetrahydrofolate <=> 10-Formyltetrahydrofolate. 5,10-Methenyltetrahydrofolate + H2O <=> 10-Formyltetrahydrofolate + H+ (R01655, EC 3.5.4.9). Catalysed by methylenetetrahydrofolate dehydrogenase (NADP+) / methenyltetrahydrofolate cyclohydrolase / formyltetrahydrofolate synthetase: mthfd1b; methylenetetrahydrofolate dehydrogenase(NAD+) / 5,10-methenyltetrahydrofolate cyclohydrolase: mthfd2.
4) 10-Formyltetrahydrofolate <=> Tetrahydrofolate. Tetrahydrofolate + Formate + ATP <=> ADP + Orthophosphate + 10-Formyltetrahydrofolate (R00943, EC 6.3.4.3). Catalysed by methylenetetrahydrofolate dehydrogenase (NADP+) / methenyltetrahydrofolate cyclohydrolase / formyltetrahydrofolate synthetase: mthfd1b; monofunctional C1-tetrahydrofolate synthase, mitochondrial: mthfd1l (122553269).

Further reactions:
  5-Methyltetrahydrofolate <=> Tetrahydrofolate. 5-Methyltetrahydrofolate + L-Homocysteine <=> Tetrahydrofolate + L-Methionine (R00946, EC 2.1.1.13). Catalysed by 5-methyltetrahydrofolate--homocysteine methyltransferase: mtr (122552693).
  Tetrahydrofolate <=> 5,10-Methylenetetrahydrofolate. [Protein]-S8-aminomethyldihydrolipoyllysine + Tetrahydrofolate <=> Dihydrolipoylprotein + 5,10-Methylenetetrahydrofolate + Ammonia (R04125, EC 2.1.2.10). Catalysed by glycine cleavage system T protein (aminomethyltransferase): amt (122559156).
  5,10-Methylenetetrahydrofolate => 5-Methyltetrahydrofolate. 5-Methyltetrahydrofolate + NADP+ <=> 5,10-Methylenetetrahydrofolate + NADPH + H+ (R01224, EC 1.5.1.53). Catalysed by methylenetetrahydrofolate reductase (NADPH): mthfr (122540329).
  5,10-Methylenetetrahydrofolate <=> Dihydrofolate. dUMP + 5,10-Methylenetetrahydrofolate <=> Dihydrofolate + dTMP (R02101, EC 2.1.1.45). Catalysed by thymidylate synthase: tyms (122549470).
  Dihydrofolate <=> Tetrahydrofolate. Tetrahydrofolate + NAD+ <=> Dihydrofolate + NADH + H+ (R00936, EC 1.5.1.3). Catalysed by dihydrofolate reductase: dhfr (122559037), 122559801.
  Dihydrofolate <=> Tetrahydrofolate. Tetrahydrofolate + NADP+ <=> Dihydrofolate + NADPH + H+ (R00939, EC 1.5.1.3). Catalysed by dihydrofolate reductase: dhfr, 122559801.
  5,10-Methenyltetrahydrofolate => Folinic acid. Folinic acid <=> 5,10-Methenyltetrahydrofolate + H2O (R02300, EC 2.1.2.10). Catalysed by glycine cleavage system T protein (aminomethyltransferase): amt.
  Folinic acid => 5,10-Methenyltetrahydrofolate. ATP + Folinic acid + H+ <=> ADP + Orthophosphate + 5,10-Methenyltetrahydrofolate (R02301, EC 6.3.3.2). Catalysed by 5-formyltetrahydrofolate cyclo-ligase: mthfs (122541095).
  5,10-Methenyltetrahydrofolate <=> 5-Formiminotetrahydrofolate. 5-Formiminotetrahydrofolate + H+ <=> 5,10-Methenyltetrahydrofolate + Ammonia (R02302, EC 4.3.1.4). Catalysed by glutamate formiminotransferase / formiminotetrahydrofolate cyclodeaminase: ftcd (122551470).
  5-Formiminotetrahydrofolate <=> Tetrahydrofolate. 5-Formiminotetrahydrofolate + L-Glutamate <=> Tetrahydrofolate + N-Formimino-L-glutamate (R02287, EC 2.1.2.5). Catalysed by glutamate formiminotransferase / formiminotetrahydrofolate cyclodeaminase: ftcd.
  5,10-Methenyltetrahydrofolate => Tetrahydrofolate. 5'-Phosphoribosylglycinamide + 5,10-Methenyltetrahydrofolate + H2O <=> 5'-Phosphoribosyl-N-formylglycinamide + Tetrahydrofolate (R04326, EC 2.1.2.2). Catalysed by phosphoribosylamine--glycine ligase / phosphoribosylglycinamide formyltransferase / phosphoribosylformylglycinamidine cyclo-ligase: gart (122555362).
  Folinic acid => Tetrahydrofolate. Folinic acid + L-Glutamate <=> Tetrahydrofolate + N-Formyl-L-glutamate (R03189, EC 2.1.2.5). Catalysed by glutamate formiminotransferase / formiminotetrahydrofolate cyclodeaminase: ftcd.
  10-Formyltetrahydrofolate => Tetrahydrofolate. 10-Formyltetrahydrofolate + NADP+ + H2O <=> Tetrahydrofolate + CO2 + NADPH + H+ (R00941, EC 1.5.1.6). Catalysed by formyltetrahydrofolate dehydrogenase: 122561527, 122559232.
  10-Formyltetrahydrofolate => Tetrahydrofolate. L-Methionyl-tRNA + 10-Formyltetrahydrofolate <=> Tetrahydrofolate + N-Formylmethionyl-tRNA (R03940, EC 2.1.2.9). Catalysed by methionyl-tRNA formyltransferase: mtfmt (122539575).
  10-Formyltetrahydrofolate <=> Tetrahydrofolate. 10-Formyltetrahydrofolate + 5'-Phosphoribosylglycinamide <=> Tetrahydrofolate + 5'-Phosphoribosyl-N-formylglycinamide (R04325, EC 2.1.2.2). Catalysed by phosphoribosylamine--glycine ligase / phosphoribosylglycinamide formyltransferase / phosphoribosylformylglycinamidine cyclo-ligase: gart.
  10-Formyltetrahydrofolate <=> Tetrahydrofolate. 10-Formyltetrahydrofolate + 1-(5'-Phosphoribosyl)-5-amino-4-imidazolecarboxamide <=> Tetrahydrofolate + 1-(5'-Phosphoribosyl)-5-formamido-4-imidazolecarboxamide (R04560, EC 2.1.2.3). Catalysed by phosphoribosylaminoimidazolecarboxamide formyltransferase / IMP cyclohydrolase: atic (122551436).
  Folate => Tetrahydrofolate. Tetrahydrofolate + 2 NAD+ <=> Folate + 2 NADH + 2 H+ (R00937, EC 1.5.1.3). Catalysed by dihydrofolate reductase: dhfr, 122559801.
  Folate => Tetrahydrofolate. Tetrahydrofolate + 2 NADP+ <=> Folate + 2 NADPH + 2 H+ (R00940, EC 1.5.1.3). Catalysed by dihydrofolate reductase: dhfr, 122559801.
  Folate <=> Dihydrofolate. Dihydrofolate + NAD+ <=> Folate + NADH + H+ (R02235, EC 1.5.1.3). Catalysed by dihydrofolate reductase: dhfr, 122559801.
  Folate <=> Dihydrofolate. Dihydrofolate + NADP+ <=> Folate + NADPH + H+ (R02236, EC 1.5.1.3). Catalysed by dihydrofolate reductase: dhfr, 122559801.

Compounds on the reference map, across all species:
Tetrahydrofolate; 5,10-Methylenetetrahydrofolate; 10-Formyltetrahydrofolate; Dihydrofolate; 5-Methyltetrahydrofolate; 5,10-Methenyltetrahydrofolate; Folate; 5-Formiminotetrahydrofolate; Folinic acid

Modules complete in this genome:
  Methionine degradation (M00035)
  C1-unit interconversion, eukaryotes (M00141)
  Cysteine biosynthesis, homocysteine + serine => cysteine (M00338)
  Betaine biosynthesis, choline => betaine (M00555)
  Glycine cleavage system (M00621)
  Betaine metabolism, animals, betaine => glycine (M00974)

Related pathways:
  Folate biosynthesis
